MapMan bin: Coenzyme metabolism > chlorophyll metabolism > chlorophyll catabolism > 7-hydroxymethyl chlorophyll(ide) a reductase (HCAR)
Species: Actinidia chinensis
Database: MapMan bin assignment (PLAZA 5.0)
Identifier: 7.13.2.3
Parent bin: Coenzyme metabolism > chlorophyll metabolism > chlorophyll catabolism

Genes assigned to this bin (1):
- Actinidia25091
